Nitrogen metabolism in Streptomyces jeddahensis G25 2015
Subsystem of EMBL GEMs Streptomyces jeddahensis G25 2015, a genome-scale metabolic model of Streptomyces jeddahensis G25 2015. It holds 9 reactions and 9 genes.
The model file names no subsystems; reactions are grouped by the subsystem or pathway that their identifiers have in BiGG, VMH, KEGG or MetaCyc, so a group may be only a fragment of its pathway.

reaction | equation | compartment | EC | gene rule | PMID
ALLTN: Allantoinase | Allantoin + H2O → Allantoate + H+ | cytosol | 3.5.2.5 | WP_067273588.1 or WP_067285340.1 | -
CYNTAH: Cyanate aminohydrolase | Cyanate + 3 H+ + Bicarbonate → 2 CO2 + Ammonium | cytosol | 4.2.1.104 | WP_067271702.1 | -
GLYCL_2: GLYCL 2 | CO2 + 5,10-Methylenetetrahydrofolate + NADH + Ammonium → Glycine + NAD+ + 5,6,7,8-Tetrahydrofolate | cytosol | 2.1.2.10 | WP_067271178.1 | -
H2CO3D: Carboxylic acid dissociation | CO2 + H2O ⇌ Carbonic acid | cytosol | - | WP_067282834.1 or WP_067284530.1 or WP_067284931.1 | -
NO3R2bpp: Nitrate reductase (Menaquinol-8) (periplasm) | Menaquinol 8 [cytosol] + Nitrate [periplasm] → Menaquinone 8 [cytosol] + H2O [periplasm] + Nitrite [periplasm] | several | 1.7.99.4 | - | -
NODOx: Nitric oxide dioxygenase | NADH + 2 Nitric oxide + 2 O2 → H+ + NAD+ + 2 Nitrate | cytosol | 1.14.12.17 | WP_078067440.1 | -
NAR_syn: Ferredoxin-nitrate reductase | 2 H+ + Nitrate + 2 Reduced ferredoxin → H2O + Nitrite + 2 Oxidized ferredoxin | cytosol | 1.7.7.2 | WP_067279595.1 | -
NODOy: Nitric oxide dioxygenase | NADPH + 2 Nitric oxide + 2 O2 → H+ + NADP+ + 2 Nitrate | cytosol | 1.14.12.17 | WP_078067440.1 | -
UGLYCH: Ureidoglycolate hydrolase | 2 H+ + H2O + (-)-Ureidoglycolate → CO2 + Glyoxylate + 2 Ammonium | cytosol | 3.5.3.19 | - | -